tRNA modification in Waddlia chondrophila WSU 86-1044

Genome GCF_000092785.1 (Chlamydiota); 33 of 67 orthologous groups present.

- DusA, tRNA-dihydrouridine synthase (COG0042; EC 1.3.1.91): WCW_RS09445 (WP_013182998.1, 326 aa)
  (1) 5,6-dihydrouridine(20) in tRNA + NADP(+) = uridine(20) in tRNA + NADPH + H(+). (2) 5,6-dihydrouridine(20) in tRNA + NAD(+) = uridine(20) in tRNA + NADH + H(+)
- MiaA, tRNA A37 N6-isopentenylltransferase MiaA (COG0324; EC 2.5.1.75): WCW_RS06670 (WP_013182442.1, 345 aa)
  adenosine(37) in tRNA + dimethylallyl diphosphate = N(6)-dimethylallyladenosine(37) in tRNA + diphosphate
- MiaB, tRNA A37 methylthiotransferase MiaB (COG0621; EC 2.8.4.3): WCW_RS00775 (WP_013181265.1, 458 aa), WCW_RS05920 (WP_013182295.1, 439 aa), WCW_RS05940 (WP_013182300.1, 433 aa)
  N(6)-dimethylallyladenosine(37) in tRNA + (sulfur carrier)-SH + AH2 + 2 S-adenosyl-L-methionine = 2-methylsulfanyl-N(6)-dimethylallyladenosine(37) in tRNA + (sulfur carrier)-H + 5'-deoxyadenosine + L-methionine + A + S-adenosyl-L-homocysteine + 2 H(+)
- TsaB, tRNA A37 threonylcarbamoyladenosine modification protein TsaB (COG1214): WCW_RS09770 (WP_013182495.1, 213 aa)
- TsaC, tRNA A37 threonylcarbamoyladenosine synthetase subunit TsaC/SUA5/YrdC (COG0009; EC 2.7.7.87): WCW_RS00410 (WP_013181192.1, 307 aa)
  L-threonine + hydrogencarbonate + ATP = L-threonylcarbamoyladenylate + diphosphate + H2O
- TsaD, tRNA A37 threonylcarbamoyltransferase TsaD (COG0533; EC 2.3.1.234): WCW_RS05500 (WP_013182208.1, 339 aa)
  L-threonylcarbamoyladenylate + adenosine(37) in tRNA = N(6)-L-threonylcarbamoyladenosine(37) in tRNA + AMP + H(+)
- TsaE, tRNA A37 threonylcarbamoyladenosine biosynthesis protein TsaE (COG0802): WCW_RS08200 (WP_013182753.1, 144 aa)
- TrmB, tRNA G46 N7-methylase TrmB (COG0220; EC 2.1.1.33): WCW_RS03485 (WP_013181807.1, 232 aa)
  guanosine(46) in tRNA + S-adenosyl-L-methionine = N(7)-methylguanosine(46) in tRNA + S-adenosyl-L-homocysteine
- TrmD, tRNA G37 N-methylase TrmD (COG0336; EC 2.1.1.228): WCW_RS03370 (WP_227738828.1, 226 aa)
  guanosine(37) in tRNA + S-adenosyl-L-methionine = N(1)-methylguanosine(37) in tRNA + S-adenosyl-L-homocysteine + H(+)
- MnmA, tRNA U34 2-thiouridine synthase MnmA/TrmU, contains the PP-loop ATPase domain (COG0482; EC 2.8.1.13): WCW_RS02115 (WP_013181539.1, 354 aa)
  S-sulfanyl-L-cysteinyl-[protein] + uridine(34) in tRNA + AH2 + ATP = 2-thiouridine(34) in tRNA + L-cysteinyl-[protein] + A + AMP + diphosphate + H(+)
- MnmE, tRNA U34 5-carboxymethylaminomethyl modifying GTPase MnmE/TrmE (COG0486): WCW_RS08585 (WP_013182826.1, 452 aa)
- MnmG, tRNA U34 5-carboxymethylaminomethyl modifying enzyme MnmG/GidA (COG0445): WCW_RS08540 (WP_013182817.1, 613 aa)
- PcnB, tRNA nucleotidyltransferase/poly(A) polymerase (COG0617; EC 2.7.7.72): WCW_RS01985 (WP_227738821.1, 407 aa), WCW_RS08970 (WP_013182905.1, 403 aa)
  a tRNA precursor + 2 CTP + ATP = a tRNA with a 3' CCA end + 3 diphosphate
- QueA, S-adenosylmethionine:tRNA-ribosyltransferase-isomerase (queuine synthetase) (COG0809; EC 2.4.99.17): WCW_RS04690 (WP_013182042.1, 341 aa)
  7-aminomethyl-7-carbaguanosine(34) in tRNA + S-adenosyl-L-methionine = epoxyqueuosine(34) in tRNA + adenine + L-methionine + 2 H(+)
- QueC, 7-cyano-7-deazaguanine synthase (queuosine biosynthesis) (COG0603; EC 6.3.4.20): WCW_RS06005 (WP_013182312.1, 212 aa), WCW_RS06430 (WP_013182391.1, 228 aa)
  7-carboxy-7-carbaguanine + NH4(+) + 2 ATP = 7-cyano-7-carbaguanine + 2 AMP + 2 diphosphate + 2 H(+)
- QueD, 6-pyruvoyl-tetrahydropterin synthase (COG0720; EC 4.1.2.50): WCW_RS04170 (WP_049767114.1, 124 aa)
  7,8-dihydroneopterin 3'-triphosphate + H2O = 6-carboxy-5,6,7,8-tetrahydropterin + triphosphate + acetaldehyde + 2 H(+)
- QueE, 7-carboxy-7-deazaguanine synthase NrdG/QueE (COG0602; EC:4.3.99.3): WCW_RS06000 (WP_013182311.1, 228 aa)
  6-carboxy-5,6,7,8-tetrahydropterin + H(+) = 7-carboxy-7-carbaguanine + NH4(+)
- QueFC, NADPH-dependent 7-cyano-7-deazaguanine reductase QueF, C-terminal domain (COG0780; EC 1.7.1.13): WCW_RS01755 (WP_013181466.1, 267 aa)
  7-aminomethyl-7-carbaguanine + 2 NADP(+) = 7-cyano-7-carbaguanine + 2 NADPH + 3 H(+)
- QueG, Epoxyqueuosine reductase QueG (queuosine biosynthesis) (COG1600; EC 1.17.99.6): WCW_RS04225 (WP_013181953.1, 303 aa)
  epoxyqueuosine(34) in tRNA + AH2 = queuosine(34) in tRNA + A + H2O
- SpoU, tRNA G18 (ribose-2'-O)-methylase SpoU (COG0566; EC 2.1.1.34): WCW_RS06990 (WP_013182507.1, 239 aa), WCW_RS08395 (WP_227738809.1, 264 aa), WCW_RS08550 (WP_013182819.1, 242 aa), WCW_RS08965 (WP_013182904.1, 243 aa), WCW_RS09635 (WP_013181299.1, 225 aa)
  guanosine(18) in tRNA + S-adenosyl-L-methionine = 2'-O-methylguanosine(18) in tRNA + S-adenosyl-L-homocysteine + H(+)
- TadA, tRNA(Arg) A34 adenosine deaminase TadA (COG0590; EC 3.5.4.33): WCW_RS03325 (WP_013181776.1, 176 aa), WCW_RS04325 (WP_013181969.1, 165 aa)
  adenosine(34) in tRNA + H2O + H(+) = inosine(34) in tRNA + NH4(+)
- RluF, tRNA(Tyr)-35 pseudouridylate synthase RluF (COG1187): WCW_RS01420 (WP_013181399.1, 232 aa), WCW_RS05485 (WP_013182205.1, 239 aa)
- Tgt, Queuine/archaeosine tRNA-ribosyltransferase (COG0343; EC 2.4.2.29): WCW_RS00985 (WP_013181308.1, 365 aa)
  7-aminomethyl-7-carbaguanine + guanosine(34) in tRNA = 7-aminomethyl-7-carbaguanosine(34) in tRNA + guanine
- TilS, tRNA(Ile)-lysidine synthase TilS/MesJ or tRNA-C32 2-thiocytidine synthase TtcA (COG0037; EC 6.3.4.19;EC 2.8.1.-): WCW_RS03295 (WP_013181770.1, 438 aa), WCW_RS04270 (WP_013181960.1, 244 aa)
  cytidine(34) in tRNA(Ile2) + L-lysine + ATP = lysidine(34) in tRNA(Ile2) + AMP + diphosphate + H(+)
- Trm4, tRNA-C34 or C48 C5-methylase Trm4/Trm9 (COG0144; EC:2.1.1.229;EC 2.1.1.-): WCW_RS00695 (WP_013181249.1, 421 aa), WCW_RS07310 (WP_013182572.1, 393 aa)
  5-(carboxymethyl)uridine(34) in tRNA + S-adenosyl-L-methionine = 5-(2-methoxy-2-oxoethyl)uridine(34) in tRNA + S-adenosyl-L-homocysteine
- TrmA, tRNA/tmRNA/rRNA uracil-C5-methylase, TrmA/RlmC/RlmD family (COG2265; EC 2.1.1.35;EC 2.1.1.189;EC 2.1.1.190): WCW_RS00980 (WP_013181307.1, 482 aa), WCW_RS08825 (WP_227738810.1, 454 aa)
  uridine(54) in tRNA + S-adenosyl-L-methionine = 5-methyluridine(54) in tRNA + S-adenosyl-L-homocysteine + H(+); uridine(747) in 23S rRNA + S-adenosyl-L-methionine = 5-methyluridine(747) in 23S rRNA + S-adenosyl-L-homocysteine + H(+); uridine(1939) in 23S rRNA + S-adenosyl-L-methionine = 5-methyluridine(1939) in 23S rRNA + S-adenosyl-L-homocysteine + H(+)
- Dcm, tRNA-C38 C5-methylase DNMT2/TRDMT1 (COG0270; EC 2.1.1.204): WCW_RS08130 (WP_013182739.1, 410 aa)
  cytidine(38) in tRNA + S-adenosyl-L-methionine = 5-methylcytidine(38) in tRNA + S-adenosyl-L-homocysteine + H(+)
- CmoM, tRNA-U34 5-carboxymethoxyuridine methylase CmoM (COG2227; EC:2.1.1.-): WCW_RS00785 (WP_013181267.1, 200 aa), WCW_RS02550 (WP_041941484.1, 302 aa), WCW_RS04515 (WP_041941523.1, 379 aa), WCW_RS04520 (WP_013182009.1, 305 aa)
- TapT, tRNA-U47 aminocarboxypropyltransferase TapT (COG1187; EC:2.5.1.25): WCW_RS01420 (WP_013181399.1, 232 aa), WCW_RS05485 (WP_013182205.1, 239 aa)
  a uridine in tRNA + S-adenosyl-L-methionine = a 3-[(3S)-3-amino-3-carboxypropyl]uridine in tRNA + S-methyl-5'-thioadenosine + H(+)
- TrmL, tRNA(Leu) C34 or U34 (ribose-2'-O)-methylase TrmL, contains SPOUT domain (COG0219; EC 2.1.1.207): WCW_RS07380 (WP_013182587.1, 154 aa)
  (1) cytidine(34) in tRNA + S-adenosyl-L-methionine = 2'-O-methylcytidine(34) in tRNA + S-adenosyl-L-homocysteine + H(+). (2) 5-carboxymethylaminomethyluridine(34) in tRNA(Leu) + S-adenosyl-L-methionine = 5-carboxymethylaminomethyl-2'-O-methyluridine(34) in tRNA(Leu) + S-adenosyl-L-homocysteine + H(+)
- TrmR, tRNA 5-hydroxyU34 O-methylase TrmR/YrrM (COG4122; EC 2.1.1.-): WCW_RS04295 (WP_013181963.1, 223 aa)
- TruA, tRNA-U38,U39,U40 pseudouridine synthase TruA (COG0101; EC 5.4.99.12): WCW_RS01795 (WP_013181474.1, 254 aa), WCW_RS03645 (WP_013181842.1, 254 aa)
  uridine(38/39/40) in tRNA = pseudouridine(38/39/40) in tRNA
- TruB, tRNA-U55 pseudouridine synthase TruB (COG0130; EC 5.4.99.25): WCW_RS04145 (WP_013181936.1, 253 aa)
  uridine(55) in tRNA = pseudouridine(55) in tRNA
Not found in this genome: MiaE (COG4445), TcdA (COG1179), Bud32 (COG3642), Pcc1 (COG2892), Trm11 (COG1041), MnmC (COG4121), CCA1 (COG1746), Cgi121 (COG1617), Gcd14 (COG2519), Pus10 (COG1258), SEN2 (COG1676), SelU (COG2603), Tan1 (COG1818), Thg1 (COG4021), TiaS (COG1571), TmcA (COG1444), TmcAL (COG1323), Trl1 (COG5324), Trm5 (COG2520), Trm7 (COG0293), TrmFO (COG1206), TrmJ (COG0565), CmoB (COG0500), TrmK (COG2384), TrmN6 (COG4123), TrmO (COG1720), TrmY (COG1901), Trm1 (COG1867), Trm10 (COG2419), Trm14 (COG0116), TruD (COG0585), Tyw1 (COG0731), Tyw3 (COG1590),  (COG2117)
